Tetrahydrofolate interconversion in Martelella mediterranea DSM 17316

Class: One-carbon metabolism. Proteins placed by automatic annotation (unreviewed entries).

Member: glycine hydroxymethyltransferase (EC 2.1.2.1); D-alanine 2-hydroxymethyltransferase (EC 2.1.2.7). Genes: glyA1 (Mame_03609, A0A1U9Z5H2)
  (6R)-5,10-methylene-5,6,7,8-tetrahydrofolate + glycine + H2O = (6S)-5,6,7,8-tetrahydrofolate + L-serine [RHEA:15481]
  (6R)-5,10-methylene-5,6,7,8-tetrahydrofolate + D-alanine + H2O = 2-methylserine + (6S)-5,6,7,8-tetrahydrofolate [RHEA:10064]
Member: methylenetetrahydrofolate reductase (NADH) (EC 1.5.1.54); methylenetetrahydrofolate reductase [NAD(P)H] (EC 1.5.1.20). Genes: metF (Mame_03276, A0A1U9Z4J1)
  (6S)-5-methyl-5,6,7,8-tetrahydrofolate + NAD(+) = (6R)-5,10-methylene-5,6,7,8-tetrahydrofolate + NADH + H(+) [RHEA:19821]
Member: methylenetetrahydrofolate dehydrogenase (NADP(+)) (EC 1.5.1.5); methenyltetrahydrofolate cyclohydrolase (EC 3.5.4.9). Genes: folD (Mame_00094, A0A1U9YVL0)
  (6R)-5,10-methylene-5,6,7,8-tetrahydrofolate + NADP(+) = (6R)-5,10-methenyltetrahydrofolate + NADPH [RHEA:22812]
  (6R)-5,10-methenyltetrahydrofolate + H2O = (6R)-10-formyltetrahydrofolate + H(+) [RHEA:23700]
